Translation factors in Christensenella minuta DSM 22607

Genome GCF_003628755.1 (Clostridia); 11 of 21 orthologous groups present.

- TufA, Translation elongation factor EF-Tu, a GTPase (COG0050): B1H56_RS06745 (WP_066523778.1, 403 aa)
- Pth, Peptidyl-tRNA hydrolase (COG0193; EC 3.1.1.29): B1H56_RS06835 (WP_066523498.1, 185 aa)
  an N-acyl-L-alpha-aminoacyl-tRNA + H2O = an N-acyl-L-amino acid + a tRNA + H(+)
- PrfA, Protein chain release factor RF1 (COG0216): B1H56_RS00130 (WP_066523469.1, 354 aa)
- Efp, Translation elongation factor P (EF-P)/translation initiation factor 5A (eIF-5A) (COG0231): B1H56_RS03885 (WP_066518755.1, 185 aa)
- Tsf, Translation elongation factor EF-Ts (COG0264): B1H56_RS04125 (WP_066518646.1, 215 aa)
- InfC, Translation initiation factor IF-3 (COG0290): B1H56_RS07675 (WP_066521887.1, 170 aa)
- InfA, Translation initiation factor IF-1 (COG0361): B1H56_RS10125 (WP_046444729.1, 73 aa)
- FusA, Translation elongation factor EF-G, a GTPase (COG0480): B1H56_RS03225 (WP_066519093.1, 691 aa), B1H56_RS06750 (WP_066523481.1, 692 aa), B1H56_RS07135 (WP_002586627.1, 639 aa)
- InfB, Translation initiation factor IF-2, a GTPase (COG0532): B1H56_RS03420 (WP_066518980.1, 821 aa)
- PrfB, Protein chain release factor PrfB (COG1186): B1H56_RS08710 (WP_187161459.1, 367 aa)
- SelB, Selenocysteine-specific translation elongation factor SelB (COG3276): B1H56_RS06050 (WP_066517814.1, 125 aa)
Not found in this genome: SUI1 (COG0023), SUI2 (COG1093), GCD2 (COG1184), eRF1 (COG1503), GCD7 (COG1601), TIF6 (COG1976), EFB1 (COG2092), PrfC (COG4108), TEF1 (COG5256), GCD11 (COG5257)
